Pathway: Xylene degradation - Kurthia zopfii
KEGG pathway kzo00622
Organism: Kurthia zopfii (Prokaryotes > Bacteria > Bacilli > Kurthia)
Genes are placed on KEGG's reference pathway by orthology. The organism may not use every step.
Class: Metabolism > Xenobiotics biodegradation and metabolism

Reactions:
  4-Hydroxy-2-oxopentanoate => Pyruvate + Acetaldehyde. Acetaldehyde + Pyruvate <=> 4-Hydroxy-2-oxopentanoate (R00750, EC 4.1.3.39). Catalysed by 4-hydroxy 2-oxovalerate aldolase: mhpE (NCTC404_01743).
  Acetaldehyde <=> Acetyl-CoA. Acetaldehyde + CoA + NAD+ <=> Acetyl-CoA + NADH + H+ (R00228, EC 1.2.1.10). Catalysed by acetaldehyde/propanal dehydrogenase: bphJ (NCTC404_01742).
  4-Methylcatechol => 2-Hydroxy-5-methyl-cis,cis-muconic semialdehyde. 4-Methylcatechol + Oxygen <=> 2-Hydroxy-5-methyl-cis,cis-muconic semialdehyde (R05295, EC 1.13.11.2). Catalysed by catechol 2,3-dioxygenase: catE_1 (NCTC404_00117), catE_2 (NCTC404_01132).
  2-Hydroxy-5-methyl-cis,cis-muconate <=> 2-Oxo-5-methyl-cis-muconate (R05389, EC 5.3.2.6). Catalysed by 4-oxalocrotonate tautomerase: ywhB (NCTC404_00511).
  Propanal <=> Propanoyl-CoA. Propanal + NAD+ + CoA <=> Propanoyl-CoA + NADH + H+ (R09097, EC 1.2.1.87). Catalysed by acetaldehyde/propanal dehydrogenase: bphJ.
  2,3-Dihydroxytoluene => 2-Hydroxy-6-keto-2,4-heptadienoate. 2,3-Dihydroxytoluene + Oxygen <=> 2-Hydroxy-6-keto-2,4-heptadienoate (R04089, EC 1.13.11.2). Catalysed by catechol 2,3-dioxygenase: catE_1, catE_2.
